MapMan bin: Lipid metabolism > phytosterol biosynthesis > plant sterol pathway > cyclopropylsterol isomerase (CPI)
Species: Actinidia chinensis
Database: MapMan bin assignment (PLAZA 5.0)
Identifier: 5.5.1.8
Parent bin: Lipid metabolism > phytosterol biosynthesis > plant sterol pathway

Genes assigned to this bin (2):
- Actinidia25589
- Actinidia15836
